# Secondary metabolism > terpenoids > cycloartenol biosynthesis > squalene synthase

Organism: Gossypium hirsutum
Source: MapMan bin assignment (PLAZA 5.0)

Genes assigned to this bin (4):
- Gohir.A01G003622
- Gohir.A03G198400
- Gohir.D01G003500
- Gohir.D02G219800

Identifier: 9.1.5.1
Parent bin: Secondary metabolism > terpenoids > cycloartenol biosynthesis
